D-alanine biosynthesis in Pseudorhodobacter turbinis

Class: Amino-acid biosynthesis. Proteins placed by automatic annotation (unreviewed entries).

Sub-pathway: D-alanine from L-alanine
Step 1 of 1: alanine racemase (EC 5.1.1.1). Genes: alr (EOK75_13770, A0A4P8EI97)
  L-alanine = D-alanine [RHEA:20249]
